One subsystem of EMBL GEMs Marininema halotolerans DSM 45789, a genome-scale metabolic model of Marininema halotolerans DSM 45789: 6 reactions and 5 genes.
The model file names no subsystems; reactions are grouped by the subsystem or pathway that their identifiers have in BiGG, VMH, KEGG or MetaCyc, so a group may be only a fragment of its pathway.

1. L-alanine dehydrogenase, EC 1.4.1.1
   L-Alanine + H2O + NAD+ => H+ + NADH + Ammonium + Pyruvate  (cytosol)
   Genes: WP_091838354.1

2. Glutamate synthase (Ferredoxin)
   2-Oxoglutarate + L-Glutamine + 2 H+ + Ferredoxin (reduced form 4:2) => 2 L-Glutamate + Ferredoxin (oxidized form 4:2)  (cytosol)
   Genes: WP_091839366.1

3. Ornithine transacetylase, EC 2.3.1.35
   N2-Acetyl-L-ornithine + L-Glutamate <=> N-Acetyl-L-glutamate + Ornithine  (cytosol)
   Genes: WP_091833425.1 or WP_091836728.1

4. Phenylacetate-CoA ligase (hydroxyphenylacetate), EC 6.2.1.-
   ATP + CoA + 4-Hydroxyphenylacetate => AMP + Diphosphate + 4 Hydroxyphenylacetyl CoA C29H42N7O18P3S  (cytosol)
   Genes: WP_091839474.1

5. Phenylacetate-CoA ligase (indoleacetate)
   ATP + CoA + Indole 3 acetate => AMP + Diphosphate + S-2-(indol-3-yl)acetyl-CoA  (cytosol)
   Genes: WP_091839474.1

6. Pyridoxal-5-phosphate synthase
   Glyceraldehyde 3-phosphate + L-Glutamine + Alpha-D-Ribose 5-phosphate => L-Glutamate + H+ + 3 H2O + Phosphate + Pyridoxal 5'-phosphate  (cytosol)

Subsystem: Amino Acid Metabolism